Tyrosine, Tryptophan, and Phenylalanine Metabolism in Acinetobacter bouvetii DSM 14964 CIP 107468
Subsystem of EMBL GEMs Acinetobacter bouvetii DSM 14964 CIP 107468, a genome-scale metabolic model of Acinetobacter bouvetii DSM 14964 CIP 107468. It holds 20 reactions and 27 genes.
The model file names no subsystems; reactions are grouped by the subsystem or pathway that their identifiers have in BiGG, VMH, KEGG or MetaCyc, so a group may be only a fragment of its pathway.

- D-Erythrose 4-phosphate + H2O + Phosphoenolpyruvate => 2-Dehydro-3-deoxy-D-arabino-heptonate 7-phosphate + Phosphate in the cytosol. 3-deoxy-D-arabino-heptulosonate 7-phosphate synthetase (EC 2.5.1.54), encoded by WP_005009544.1 or WP_005009693.1.
- 2-Dehydro-3-deoxy-D-arabino-heptonate 7-phosphate => 3-Dehydroquinate + Phosphate in the cytosol. 3-dehydroquinate synthase (EC 4.2.3.4), encoded by WP_005013196.1.
- 3-Dehydroquinate => 3-Dehydroshikimate + H2O in the cytosol. 3-dehydroquinate dehydratase, irreversible (EC 4.2.1.10), encoded by WP_005010082.1 or WP_005011147.1.
- 3-Dehydroshikimate + H+ + Nicotinamide adenine dinucleotide phosphate - reduced <=> Nicotinamide adenine dinucleotide phosphate + Shikimate in the cytosol. Shikimate dehydrogenase (EC 1.1.1.282), encoded by WP_005013064.1.
- ATP + Shikimate => ADP + H+ + Shikimate 5-phosphate in the cytosol. Shikimate kinase (EC 2.7.1.71), encoded by WP_005013198.1 or WP_018572825.1.
- Phosphoenolpyruvate + Shikimate 5-phosphate <=> 5-O-(1-Carboxyvinyl)-3-phosphoshikimate + Phosphate in the cytosol. 3-phosphoshikimate 1-carboxyvinyltransferase (EC 2.5.1.19), encoded by WP_005010984.1.
- 5-O-(1-Carboxyvinyl)-3-phosphoshikimate => Chorismate + Phosphate in the cytosol. Chorismate synthase (EC 4.2.3.5), encoded by WP_005009530.1.
- Chorismate + L-Glutamine => Anthranilate + L-Glutamate + H+ + Pyruvate in the cytosol. Anthranilate synthase (EC 4.1.3.27), encoded by WP_005006974.1 and WP_005011298.1.
- Anthranilate + 5-Phospho-alpha-D-ribose 1-diphosphate => Diphosphate + N-(5-Phospho-D-ribosyl)anthranilate in the cytosol. Anthranilate phosphoribosyltransferase (EC 2.4.2.18), encoded by WP_005011299.1 or WP_035361876.1.
- N-(5-Phospho-D-ribosyl)anthranilate => 1-(2-Carboxyphenylamino)-1-deoxy-D-ribulose 5-phosphate in the cytosol. Phosphoribosylanthranilate isomerase (irreversible) (EC 5.3.1.24), encoded by WP_005012742.1.
- 1-(2-Carboxyphenylamino)-1-deoxy-D-ribulose 5-phosphate + H+ => C'-(3-Indolyl)-glycerol 3-phosphate + CO2 + H2O in the cytosol. Indole-3-glycerol-phosphate synthase (EC 4.1.1.48), encoded by WP_005011300.1.
- C'-(3-Indolyl)-glycerol 3-phosphate + L-Serine => Glyceraldehyde 3-phosphate + H2O + L-Tryptophan in the cytosol. Tryptophan synthase (indoleglycerol phosphate) (EC 4.2.1.20), encoded by WP_005012744.1 and WP_005012757.1.
- C'-(3-Indolyl)-glycerol 3-phosphate => Glyceraldehyde 3-phosphate + Indole in the cytosol. Tryptophan synthase (indoleglycerol phosphate) (EC 4.2.1.20), encoded by WP_005012757.1.
- Indole + L-Serine => H2O + L-Tryptophan in the cytosol. Tryptophan synthase (indole) (EC 4.2.1.20), encoded by WP_005009352.1 or WP_005012744.1.
- 2-Oxoglutarate + L-Phenylalanine <=> L-Glutamate + Phenylpyruvate in the cytosol. Phenylalanine transaminase (EC 2.6.1.9), encoded by WP_005009681.1 or WP_005010986.1 or WP_005011222.1 or WP_005011691.1 or WP_005012121.1 or WP_005012297.1 or WP_005012648.1.
- 2-Oxoglutarate + L-Tyrosine <=> 3-(4-Hydroxyphenyl)pyruvate + L-Glutamate in the cytosol. Tyrosine transaminase (EC 2.6.1.1, 2.6.1.5, 2.6.1.57), encoded by WP_005009681.1 or WP_005010986.1 or WP_005011222.1 or WP_005011691.1 or WP_005012121.1 or WP_005012297.1.
- Chorismate => Prephenate in the cytosol. Chorismate mutase (EC 5.4.99.5), encoded by WP_005010987.1.
- Nicotinamide adenine dinucleotide + Prephenate => 3-(4-Hydroxyphenyl)pyruvate + CO2 + Nicotinamide adenine dinucleotide - reduced in the cytosol. Prephenate dehydrogenase (EC 1.3.1.12), encoded by WP_005010984.1.
- H+ + Prephenate => CO2 + H2O + Phenylpyruvate in the cytosol. Prephenate dehydratase (EC 4.2.1.91), encoded by WP_005010987.1.
- H+ + Indolepyruvate <=> CO2 + Indole 3 acetaldehyde in the cytosol. Indole 3 pyruvate decarboxylase (EC 4.1.1.74), no gene assigned.